Pathway: Polyketide sugar unit biosynthesis - Streptococcus pyogenes MGAS5005 (serotype M1)
KEGG pathway spz00523
Organism: Streptococcus pyogenes MGAS5005 (serotype M1) (Prokaryotes > Bacteria > Bacilli > Streptococcus)
Derived from the reference map by orthology, which does not show that the pathway is active here.
Class: Metabolism > Metabolism of terpenoids and polyketides

dTDP-L-Rha biosynthesis, Glc-1P => dTDP-L-Rha (module M00793, complete in this genome):
1) D-Glucose 1-phosphate => dTDP-glucose. dTTP + D-Glucose 1-phosphate <=> Diphosphate + dTDP-glucose (R02328, EC 2.7.7.24). Catalysed by glucose-1-phosphate thymidylyltransferase: cpsFO (M5005_Spy0734).
2) dTDP-glucose => dTDP-4-oxo-6-deoxy-D-glucose. dTDP-glucose <=> dTDP-4-oxo-6-deoxy-D-glucose + H2O (R06513, EC 4.2.1.46). Catalysed by dTDP-glucose 4,6-dehydratase: cpsFQ (M5005_Spy0736).
3) dTDP-4-oxo-6-deoxy-D-glucose <=> dTDP-4-dehydro-beta-L-rhamnose (R06514, EC 5.1.3.13). Catalysed by dTDP-4-dehydrorhamnose 3,5-epimerase: cpsFP (M5005_Spy0735).
4) dTDP-4-dehydro-beta-L-rhamnose => dTDP-L-rhamnose. dTDP-L-rhamnose + NADP+ <=> dTDP-4-dehydro-beta-L-rhamnose + NADPH + H+ (R02777, EC 1.1.1.133). Catalysed by dTDP-4-dehydrorhamnose reductase: rmlD (M5005_Spy0602).

Compounds on the reference map, across all species:
D-Glucose 1-phosphate; dTDP-4-dehydro-beta-L-rhamnose; dTDP-glucose; dTDP-6-deoxy-beta-L-talose; dTDP-L-rhamnose; dTDP-4-amino-4,6-dideoxy-D-glucose; dTDP-D-glucuronate; dTDP-3,4-dioxo-2,6-dideoxy-D-glucose; dTDP-D-fucose; dTDP-4-dimethylamino-4,6-dideoxy-5-C-methyl-D-allose; dTDP-4-oxo-5-C-methyl-L-rhamnose; dTDP-4-amino-4,6-dideoxy-5-C-methyl-D-allose; dTDP-4-oxo-6-deoxy-D-glucose; dTDP-3-oxo-6-deoxy-D-glucose; dTDP-3-oxo-4,6-dideoxy-D-glucose; dTDP-3-amino-3,4,6-trideoxy-D-glucose; dTDP-D-desosamine; dTDP-6-deoxy-D-allose; dTDP-3-methyl-4-oxo-2,6-dideoxy-L-allose; dTDP-L-mycarose; Maltol; dTDP-L-megosamine; dTDP-L-olivose; dTDP-L-oleandrose; dTDP-4-oxo-2,6-dideoxy-D-glucose; dTDP-3-amino-3,6-dideoxy-D-glucose; dTDP-4-oxo-6-deoxy-D-allose; dTDP-4-oxo-2,6-dideoxy-L-mannose; dTDP-4-oxo-2,6-dideoxy-D-allose; dTDP-D-mycaminose; dTDP-3-amino-2,3,6-trideoxy-4-keto-D-glucose; dTDP-5-dimethyl-L-lyxose; dTDP-3-oxo-2,6-dideoxy-D-glucose; dTDP-2,6-dideoxy-D-kanosamine; dTDP-D-angolosamine; dTDP-4-oxo-2,3,6-trideoxy-D-glucose; dTDP-4-amino-2,3,4,6-tetradeoxy-D-glucose; dTDP-D-forosamine; dTDP-3-methyl-4-oxo-2,6-dideoxy-D-glucose; dTDP-3-amino-3,6-dideoxy-alpha-D-galactopyranose; dTDP-3-dimethylamino-3,6-dideoxy-alpha-D-galactopyranose; dTDP-3-dehydro-6-deoxy-alpha-D-galactopyranose; dTDP-3-acetamido-3,6-dideoxy-alpha-D-galactopyranose; dTDP-alpha-D-fucofuranose; dTDP-3-O-methyl-4-oxo-2,6-dideoxy-L-mannose; dTDP-3-N,N-dimethylamino-2,3,6-trideoxy-4-keto-D-glucose; dTDP-3-N,N-dimethylamino-4-oxo-2,3,6-trideoxy-L-allose; dTDP-4-hydroxyamino-4,6-dideoxy-alpha-D-glucose; dTDP-4-deoxy-4-thio-alpha-D-digitoxose; dTDP-3-O-methyl-beta-L-rhamnose; dTDP-4-oxo-alpha-D-xylose; dTDP-4-oxo-2-deoxy-alpha-D-pentos-2-ene; dTDP-4-oxo-2-deoxy-beta-L-xylose; dTDP-4-amino-2,4-dideoxy-beta-L-xylose; dTDP-4-methylamino-2,4-dideoxy-beta-L-xylose; dTDP-4-ethylamino-3-O-methyl-2,4-dideoxy-L-threo-pentopyranose; dTDP-3-methyl-4-oxo-alpha-D-ribopyranose; dTDP-madurosamine

Modules complete in this genome:
* dTDP-L-Rha biosynthesis, Glc-1P => dTDP-L-Rha (M00793)

Related pathways:
* Amino sugar and nucleotide sugar metabolism; Streptomycin biosynthesis
